Organism: Micromonas pusilla CCMP1545
Source: MpusillaCyc enzyme list, placed on PMN pathways by enzyme name (computationally predicted pathway/genome database)

Reaction steps:
1. stachyose + H2O => raffinose + α-D-galactopyranose (EC 3.2.1.22)
   no enzyme is linked to this step in the database
2. raffinose + H2O => α-D-galactopyranose + sucrose (EC 3.2.1)
   no enzyme is linked to this step in the database
3. α-D-galactopyranose + ATP => H+ + α-D-galactose 1-phosphate + ADP (EC 2.7.1.6)
   enzyme: galactokinase, encoded by PG.C_40110
   follows step 4
4. H+ + α-D-galactose 1-phosphate + UTP => UDP-α-D-galactose + diphosphate (EC 2.7.7.10, 2.7.7.64)
   enzyme: UDP-galactose pyrophosphorylase, encoded by GENEWISE1PLUS.C_9_T20186
   follows step 5
5. UDP-α-D-galactose <=> UDP-α-D-glucose (EC 5.1.3.2)
   enzyme: UDP-glucose 4-epimerase, encoded by MICPUC2.GW1.3.1082.1, PM.5_13, GM1.1465_G
6. UDP-α-D-glucose + α-D-galactose 1-phosphate => UDP-α-D-galactose + α-D-glucopyranose 1-phosphate (EC 2.7.7.12)
   no enzyme is linked to this step in the database
   follows step 3
7. α-D-glucopyranose 1-phosphate + UTP + H+ <=> UDP-α-D-glucose + diphosphate (EC 2.7.7.64, 2.7.7.9)
   no enzyme is linked to this step in the database
   follows step 5, 3

Genes (5): PG.C_40110, GENEWISE1PLUS.C_9_T20186, MICPUC2.GW1.3.1082.1, PM.5_13, GM1.1465_G

This is the pathway stachyose degradation

Identifier: PWY-6527
Pathway class: Sugar Degradation
Evidence in the reference record: computational

Summary (from the reference record of this pathway):
Translocation of raffinose and stachyose is pronounced in members of the Cucurbitaceae family. One of the photosynthetic products in Cucurbitaceae is translocated as raffinose and stachyose [PMID 12943544]. Galactose metabolism in fruits is poorly understood as compared to sucrose metabolism, Cucurbitaceae plants are excellent models to elucidate the various pathways of galactose metabolism, particularly those involved in fruit ripening [PMID 16829585]. This pathway describes the degradation of stachyose and raffinose and recruitment of α-D-galactose into the fruit sink where a series of enzymes phosphorylate them. Free galactose is not present in the sink tissues. The raffinose and stachyose oligosaccharides are first subjected to α-galactosidase activity, which release free galactose into the sink tissue. The pathway begins by the hydrolytic removal of α-D-galactose and is translocated into the fruit sink [PMID 16662141].
